EMBL GEMs Frankia alni ACN14a ACN14A: Reactions with no subsystem
Organism: Frankia alni ACN14a ACN14A
16 reactions and 9 genes.

1. Alcohol dehydrogenase (propanol), EC 1.1.1.202
   Nicotinamide adenine dinucleotide + 1-Propanol <=> H+ + Nicotinamide adenine dinucleotide - reduced + Propanal  (cytosol)
   Genes: WP_011604271.1

2. 3 hydroxyacyl CoA dehydratase  3 hydroxydodecanoyl CoA
   (S)-3-Hydroxydodecanoyl-CoA <=> H2O + Trans Dodec 2 enoyl CoA  (cytosol)
   Genes: WP_011602844.1 or WP_011606631.1

3. NAD(P)H-flavin oxidoreductase, EC 1.5.1.39
   Reduced FMN + Nicotinamide adenine dinucleotide phosphate => FMN + H+ + Nicotinamide adenine dinucleotide phosphate - reduced  (cytosol)
   Genes: WP_083866915.1

4. 3 hydroxyacyl CoA dehydrogenase  acetoacetyl CoA
   Acetoacetyl-CoA + H+ + Nicotinamide adenine dinucleotide - reduced <=> Nicotinamide adenine dinucleotide + S 3 Hydroxybutyryl CoA  (cytosol)
   Genes: WP_041939280.1

5. 3 hydroxyacyl CoA dehydratase  3 hydroxybutanoyl CoA
   S 3 Hydroxybutyryl CoA <=> Crotonoyl-CoA + H2O  (cytosol)
   Genes: WP_011602844.1 or WP_011606631.1

6. Acetohydroxy acid isomeroreductase, EC 1.1.1.86
   (S)-2-Acetolactate + H+ + Nicotinamide adenine dinucleotide phosphate - reduced => (R)-2,3-Dihydroxy-3-methylbutanoate + Nicotinamide adenine dinucleotide phosphate  (cytosol)
   Genes: WP_011606916.1

7. 3-ketoacyl-CoA thiolase, EC 2.3.1.9
   3-Oxohexanoyl-CoA + Coenzyme A => Acetyl-CoA + Butanoyl-CoA  (cytosol)
   Genes: WP_011606048.1

8. 3-ketoacyl-CoA thiolase, EC 2.3.1.9
   3-Oxooctanoyl-CoA + Coenzyme A => Acetyl-CoA + Hexanoyl-CoA (n-C6:0CoA)  (cytosol)
   Genes: WP_011606048.1

9. 3-ketoacyl-CoA thiolase, EC 2.3.1.9
   3-Oxodecanoyl-CoA + Coenzyme A => Acetyl-CoA + Octanoyl-CoA (n-C8:0CoA)  (cytosol)
   Genes: WP_011606048.1

10. 3-ketoacyl-CoA thiolase, EC 2.3.1.9
   3-Oxododecanoyl-CoA + Coenzyme A => Acetyl-CoA + Decanoyl-CoA (n-C10:0CoA)  (cytosol)
   Genes: WP_011606048.1

11. 3-ketoacyl-CoA thiolase, EC 2.3.1.9
   3-Oxotetradecanoyl-CoA + Coenzyme A => Acetyl-CoA + Dodecanoyl-CoA (n-C12:0CoA)  (cytosol)
   Genes: WP_011606048.1

12. 3-ketoacyl-CoA thiolase, EC 2.3.1.9
   3-Oxohexadecanoyl-CoA + Coenzyme A => Acetyl-CoA + Tetradecanoyl-CoA (n-C14:0CoA)  (cytosol)
   Genes: WP_011606048.1

13. Phosphoglycerate mutase, EC 5.4.2.12
   3-Phospho-D-glycerate <=> D-Glycerate 2-phosphate  (cytosol)
   Genes: WP_041939080.1

14. PPGKr, EC 3.1.3.9
   D-Glucose 6-phosphate + H2O => D-Glucose + Phosphate  (cytosol)
   Genes: WP_011606756.1

15. SCYSSL
   2 Reduced glutathione + S-Sulfo-L-cysteine <=> L-Cysteine + Oxidized glutathione + H+ + Sulfite  (cytosol)

16. Biomass reaction
   0.000215957 10-Formyltetrahydrofolate + 0.497466 L-Alanine + 0.000215957 S-Adenosyl-L-methionine + 0.286451 L-Arginine + 0.233442 L-Asparagine + 0.233442 L-Aspartate + 52.4155 ATP + 0.00504062 Calcium + 0.00504062 Chloride + 0.000557809 Coenzyme A + 9.68419e-05 Co2+ + 0.129292 CTP + 0.000686609 Cu2+ + 0.0886878 L-Cysteine + 0.0253397 DATP + 0.0261638 DCTP + 0.0261638 DGTP + 0.0253397 DTTP + 0.000215957 Flavin adenine dinucleotide oxidized + 0.00650293 Fe2+ + 0.00756142 Fe3+ + 0.254849 L-Glutamine + 0.254849 L-Glutamate + 0.59329 Glycine + 0.208303 GTP + 47.0666 H2O + 0.0917461 L-Histidine + 0.281354 L-Isoleucine + 0.189029 Potassium + 0.436303 L-Leucine + 0.332324 L-Lysine + 0.148832 L-Methionine + 0.00840103 Magnesium + 0.000215957 5,10-Methylenetetrahydrofolate + 0.000669178 Mn2+ + 9.68419e-05 Menaquinol 8 + 0.00177318 Nicotinamide adenine dinucleotide + 0.000432883 Nicotinamide adenine dinucleotide phosphate + 0.179414 L-Phenylalanine + 0.214074 L-Proline + 0.000215957 Pyridoxal 5'-phosphate + 0.000215957 Riboflavin + 0.208977 L-Serine + 0.004201 Sulfate + 0.000215957 5,6,7,8-Tetrahydrofolate + 0.000215957 Thiamine diphosphate + 0.245675 L-Threonine + 0.0550478 L-Tryptophan + 0.133541 L-Tyrosine + 0.0968419 Undecaprenyl-diphospho-N-acetylmuramoyl-(N-acetylglucosamine)-L-ala-D-glu-meso-2,6-diaminopimeloyl-D-ala-D-ala + 0.139553 UTP + 0.409798 L-Valine + 0.000330231 Zinc => 52.2462 ADP + 52.2462 H+ + 52.242 Phosphate + 0.749462 Diphosphate  (cytosol)

Genes: WP_011604271.1, WP_011602844.1, WP_011606631.1, WP_083866915.1, WP_041939280.1, WP_011606916.1, WP_011606048.1, WP_041939080.1, WP_011606756.1